Pathway: Pentose and glucuronate interconversions - Christensenella minuta
KEGG pathway cmiu00040
Organism: Christensenella minuta (Prokaryotes > Bacteria > Clostridia > Christensenella)
Genes are placed on KEGG's reference pathway by orthology. The organism may not use every step.
Class: Metabolism > Carbohydrate metabolism

[Reactions]
- UDP-glucose <=> UDP-glucuronate. UDP-glucose + H2O + 2 NAD+ <=> UDP-glucuronate + 2 NADH + 2 H+ (R00286, EC 1.1.1.22). Catalysed by UDPglucose 6-dehydrogenase: B1H56_06940.
- Xylitol <=> D-Xylulose. Xylitol + NAD+ <=> D-Xylulose + NADH + H+ (R01896, EC 1.1.1.14). Catalysed by L-iditol 2-dehydrogenase: B1H56_01535, B1H56_03040, B1H56_07575, B1H56_08580, B1H56_09270, B1H56_09275, B1H56_11710.
- D-Xylulose <=> D-Xylulose 5-phosphate. ATP + D-Xylulose <=> ADP + D-Xylulose 5-phosphate (R01639, EC 2.7.1.17). Catalysed by xylulokinase: B1H56_02055, xylB (B1H56_02105), B1H56_03025, B1H56_03100, B1H56_05545, xylB (B1H56_07915), xylB (B1H56_09805), B1H56_09970, B1H56_10340, B1H56_11720, B1H56_13420, B1H56_14105.
- D-Glucose 1-phosphate => UDP-glucose. UTP + D-Glucose 1-phosphate <=> Diphosphate + UDP-glucose (R00289, EC 2.7.7.9). Catalysed by UTP--glucose-1-phosphate uridylyltransferase: galU (B1H56_04750).
- L-Xylulose <=> L-Xylulose 1-phosphate. ATP + L-Xylulose <=> ADP + L-Xylulose 1-phosphate (R01902, EC 2.7.1.5). Catalysed by rhamnulokinase: B1H56_03115, B1H56_07200, B1H56_07415, B1H56_09465, B1H56_11985.
- D-Xylose <=> D-Xylulose (R01432, EC 5.3.1.5). Catalysed by xylose isomerase: B1H56_00455, B1H56_02645, B1H56_11735.
- D-Xylulose <=> D-Lyxose (R01898, EC 5.3.1.15). Catalysed by D-lyxose ketol-isomerase: B1H56_06340.
- 2-Dehydro-3-deoxy-D-gluconate <=> (4S)-4,6-Dihydroxy-2,5-dioxohexanoate. 2-Dehydro-3-deoxy-D-gluconate + NAD+ <=> (4S)-4,6-Dihydroxy-2,5-dioxohexanoate + NADH + H+ (R01542, EC 1.1.1.127). Catalysed by 2-dehydro-3-deoxy-D-gluconate 5-dehydrogenase: B1H56_00295.
- D-Ribulose 5-phosphate <=> D-Xylulose 5-phosphate (R01529, EC 5.1.3.1). Catalysed by ribulose-phosphate 3-epimerase: B1H56_04195, rpe (B1H56_13795).
- D-Arabinose <=> D-Ribulose (R01577, EC 5.3.1.3). Catalysed by L-fucose/D-arabinose isomerase: B1H56_07305.
- D-Ribulose <=> D-Ribulose 5-phosphate. ATP + D-Ribulose <=> ADP + D-Ribulose 5-phosphate (R01526, EC 2.7.1.16). Catalysed by L-ribulokinase: B1H56_01710, araB (B1H56_01865), araB (B1H56_11450).
- D-Ribulose 1-phosphate <=> Glycerone phosphate + Glycolaldehyde (R12696, EC 4.1.2.17). Catalysed by L-fuculose-phosphate aldolase: B1H56_02710, B1H56_03110, B1H56_07420, B1H56_07460.
- L-Arabinose <=> L-Ribulose (R01761, EC 5.3.1.4). Catalysed by L-arabinose isomerase: B1H56_05550, B1H56_07180, B1H56_14110.
- L-Ribulose <=> L-Ribulose 5-phosphate. ATP + L-Ribulose <=> ADP + L-Ribulose 5-phosphate (R02439, EC 2.7.1.16). Catalysed by L-ribulokinase: B1H56_01710, araB.
- L-Ribulose 5-phosphate <=> D-Xylulose 5-phosphate (R05850, EC 5.1.3.4). Catalysed by L-ribulose-5-phosphate 4-epimerase: B1H56_01870, araD (B1H56_07695), araD (B1H56_11435).
